Arginine biosynthesis in Dissulfurispira thermophila T55J

Genome GCF_014701235.1 (Other_Bacteria); 10 of 12 orthologous groups present.

- ArgA, N-acetylglutamate synthase (COG1246; EC 2.3.1.1): JTV28_RS06065 (WP_203471479.1, 149 aa)
- ArgJ, Glutamate N-acetyltransferase (ornithine transacetylase) (COG1364; EC 2.3.1.1;EC 2.3.1.35): JTV28_RS08610 (WP_207105919.1, 403 aa)
- ArgB, N-acetylglutamate kinase (COG0548; EC 2.7.2.8): JTV28_RS03615 (WP_203473251.1, 297 aa)
- ArgC, N-acetyl-gamma-glutamylphosphate reductase (COG0002; EC 1.2.1.38): JTV28_RS08615 (WP_203471951.1, 346 aa)
- ArgD, Acetylornithine aminotransferase (COG4992; EC 2.6.1.11;EC 2.6.1.17): JTV28_RS02920 (WP_203473129.1, 401 aa)
- CarA, Carbamoylphosphate synthase small subunit (COG0505; EC 6.3.5.5): JTV28_RS05680 (WP_203473623.1, 378 aa)
- CarB, Carbamoylphosphate synthase large subunit (COG0458; EC 6.3.5.5): JTV28_RS05695 (WP_203473626.1, 1121 aa)
- ArgF, Ornithine carbamoyltransferase (COG0078; EC 2.1.3.3): JTV28_RS02915 (WP_203473128.1, 304 aa)
- ArgG, Argininosuccinate synthase (COG0137; EC 6.3.4.5): JTV28_RS04640 (WP_203473435.1, 397 aa)
- ArgH, Argininosuccinate lyase (COG0165; EC 4.3.2.1): JTV28_RS02115 (WP_203472981.1, 457 aa)
Not found in this genome: ArgD (COG0160), ArgE (COG0624)
